Entner-Doudoroff pathway in Salipiger aestuarii

Class: Carbohydrate metabolism. Proteins placed by automatic annotation (unreviewed entries).

Member: phosphogluconate dehydratase (EC 4.2.1.12). Genes: edd (ATI53_102719, A0A327Y0Z6)
  6-phospho-D-gluconate = 2-dehydro-3-deoxy-6-phospho-D-gluconate + H2O [RHEA:17277]
